Organism: Pseudomonas paraeruginosa. Proteins placed by automatic annotation (unreviewed entries).

Member: enoyl-[acyl-carrier-protein] reductase (NADH) (EC 1.3.1.9). Genes: CSB93_4736 (A0A2R3IWW5)
  a 2,3-saturated acyl-[ACP] + NAD(+) = a (2E)-enoyl-[ACP] + NADH + H(+) [RHEA:10240]
Member: enoyl-[acyl-carrier-protein] reductase (NADH) (EC 1.3.1.9); trans-2-enoyl-CoA reductase (NAD(+)) (EC 1.3.1.44). Genes: fabV (CSB93_3458, A0A2R3IT83)
  a 2,3-saturated acyl-[ACP] + NAD(+) = a (2E)-enoyl-[ACP] + NADH + H(+) [RHEA:10240]
  a 2,3-saturated acyl-CoA + NAD(+) = a (2E)-enoyl-CoA + NADH + H(+) [RHEA:18177]
Member: 3-hydroxyacyl-[acyl-carrier-protein] dehydratase (EC 4.2.1.59); trans-2-decenoyl-[acyl-carrier-protein] isomerase (EC 5.3.3.14). Genes: fabA (CSB93_5006, A0A2R3IZG8)
  a (3R)-hydroxyacyl-[ACP] = a (2E)-enoyl-[ACP] + H2O [RHEA:13097]
  (3R)-hydroxydecanoyl-[ACP] = (2E)-decenoyl-[ACP] + H2O [RHEA:41860]
  (2E)-decenoyl-[ACP] = (3Z)-decenoyl-[ACP] [RHEA:23568]
Member: 3-oxoacyl-[acyl-carrier-protein] reductase (EC 1.1.1.100). Genes: fabG (CSB93_3440, A0A2R3ILG2)
  a (3R)-hydroxyacyl-[ACP] + NADP(+) = a 3-oxoacyl-[ACP] + NADPH + H(+) [RHEA:17397]
Member: beta-ketoacyl-[acyl-carrier-protein] synthase I (EC 2.3.1.41). Genes: CSB93_5007 (A0A2R3IS94)
  a fatty acyl-[ACP] + malonyl-[ACP] + H(+) = a 3-oxoacyl-[ACP] + holo-[ACP] + CO2 [RHEA:22836]
  (3Z)-decenoyl-[ACP] + malonyl-[ACP] + H(+) = 3-oxo-(5Z)-dodecenoyl-[ACP] + holo-[ACP] + CO2 [RHEA:54940]
Member: beta-ketoacyl-[acyl-carrier-protein] synthase I (EC 2.3.1.41); beta-ketoacyl-[acyl-carrier-protein] synthase II (EC 2.3.1.179). Genes: CSB93_6564 (A0A2R3J4N1)
  a fatty acyl-[ACP] + malonyl-[ACP] + H(+) = a 3-oxoacyl-[ACP] + holo-[ACP] + CO2 [RHEA:22836]
  (9Z)-hexadecenoyl-[ACP] + malonyl-[ACP] + H(+) = 3-oxo-(11Z)-octadecenoyl-[ACP] + holo-[ACP] + CO2 [RHEA:55040]
Other members. Genes: accB (CSB93_0401, A0A2R3IP39), CSB93_1788 (A0A2R3IR51), CSB93_3443 (A0A2R3ITN1), acpP (CSB93_3441, A0A2R3IYK3), acpP (CSB93_4661, A0A2R3IZV0)

Pathway: fatty acid biosynthesis (lipid metabolism) in Pseudomonas paraeruginosa.
